1-deoxy-D-xylulose 5-phosphate biosynthesis in Algoriphagus sanaruensis

Class: Metabolic intermediate biosynthesis. Proteins placed by automatic annotation (unreviewed entries).

Sub-pathway: 1-deoxy-D-xylulose 5-phosphate from D-glyceraldehyde 3-phosphate and pyruvate
Step 1 of 1: 1-deoxy-D-xylulose-5-phosphate synthase (EC 2.2.1.7). Genes: dxs (AO498_02360, A0A142EJB8)
  D-glyceraldehyde 3-phosphate + pyruvate + H(+) = 1-deoxy-D-xylulose 5-phosphate + CO2 [RHEA:12605]
